MapMan bin: Solute transport > primary active transport > P-type ATPase superfamily > P4 family > phospholipid flippase complex > P4-type ATPase component ALA
Species: Oryza brachyantha
Database: MapMan bin assignment (PLAZA 5.0)
Identifier: 24.1.2.4.1.1
Parent bin: Solute transport > primary active transport > P-type ATPase superfamily > P4 family > phospholipid flippase complex

Genes assigned to this bin (11):
LOC102700438 OB08G21160 LOC102704422 LOC102718093 OB03G25620 OB03G25610 LOC102705125 LOC102710625 LOC102700691 LOC102711744 LOC102705063
